Organism: Cinclus mexicanus. Proteins placed by automatic annotation (unreviewed entries).

Other members. Genes: Papss2 (CINMEX_R02234, A0A7L2J7W8), Papss1 (CINMEX_R02574, A0A7L2JB01)

Pathway: sulfate assimilation (sulfur metabolism) in Cinclus mexicanus.
